Organism: Fulmarus glacialis. Proteins placed by automatic annotation (unreviewed entries).

Sub-pathway: D-glyceraldehyde 3-phosphate and acetaldehyde from 2-deoxy-alpha-D-ribose 1-phosphate
Step 2 of 2: deoxyribose-phosphate aldolase (EC 4.1.2.4). Genes: N327_10679 (A0A093ITF2)
  2-deoxy-D-ribose 5-phosphate = D-glyceraldehyde 3-phosphate + acetaldehyde [RHEA:12821]

Pathway: 2-deoxy-D-ribose 1-phosphate degradation (carbohydrate degradation) in Fulmarus glacialis.
